# Pantothenate and CoA biosynthesis - Candidatus Schneideria nysicola
KEGG pathway sny00770
Organism: Candidatus Schneideria nysicola (Prokaryotes > Bacteria > Enterobacteria > Schneideria)
Derived from the reference map by orthology, which does not show that the pathway is active here.
Class: Metabolism > Metabolism of cofactors and vitamins

Coenzyme A biosynthesis, pantothenate => CoA (module M00120, partly present)
1. Pantothenate => D-4'-Phosphopantothenate. ATP + Pantothenate <=> ADP + D-4'-Phosphopantothenate (R03018, EC 2.7.1.33). Catalysed by type I pantothenate kinase: coaA (KEC38_00630).
2. D-4'-Phosphopantothenate => (R)-4'-Phosphopantothenoyl-L-cysteine. Reaction R04230 or R04231. No gene is listed for this step.
3. (R)-4'-Phosphopantothenoyl-L-cysteine => Pantetheine 4'-phosphate. Reaction R03269. No gene is listed for this step.
4. Pantetheine 4'-phosphate <=> Dephospho-CoA. ATP + Pantetheine 4'-phosphate <=> Diphosphate + Dephospho-CoA (R03035, EC 2.7.7.3). Catalysed by pantetheine-phosphate adenylyltransferase: coaD (KEC38_02115).
5. Dephospho-CoA => CoA. ATP + Dephospho-CoA <=> ADP + CoA (R00130, EC 2.7.1.24). Catalysed by dephospho-CoA kinase: coaE (KEC38_00730).

Further reactions
* 3-Methyl-2-oxobutanoic acid => 2-Dehydropantoate. 5,10-Methylenetetrahydrofolate + 3-Methyl-2-oxobutanoic acid + H2O <=> Tetrahydrofolate + 2-Dehydropantoate (R01226, EC 2.1.2.11). Catalysed by 3-methyl-2-oxobutanoate hydroxymethyltransferase: panB (KEC38_00885).
* (R)-Pantoate + beta-Alanine => Pantothenate. ATP + (R)-Pantoate + beta-Alanine <=> AMP + Diphosphate + Pantothenate (R02473, EC 6.3.2.1). Catalysed by pantoate--beta-alanine ligase: panC (KEC38_00890).
* CoA + Apo-[acyl-carrier protein] => Acyl-carrier protein + Adenosine 3',5'-bisphosphate. CoA + Apo-[acyl-carrier protein] <=> Adenosine 3',5'-bisphosphate + Acyl-carrier protein (R01625, EC 2.7.8.7). Catalysed by holo-[acyl-carrier protein] synthase: KEC38_00305.
* Pyruvate => (S)-2-Acetolactate. (S)-2-Acetolactate + CO2 <=> 2 Pyruvate (R00226, EC 2.2.1.6). Catalysed by acetolactate synthase I/II/III large subunit: KEC38_01165; acetolactate synthase II small subunit: ilvM (KEC38_01160).
* (S)-2-Acetolactate => (R)-2,3-Dihydroxy-3-methylbutanoate. (R)-2,3-Dihydroxy-3-methylbutanoate + NADP+ <=> (S)-2-Acetolactate + NADPH + H+ (R04439, EC 1.1.1.86). Catalysed by ketol-acid reductoisomerase: ilvC (KEC38_01150).
* (R)-2,3-Dihydroxy-3-methylbutanoate => 3-Methyl-2-oxobutanoic acid. (R)-2,3-Dihydroxy-3-methylbutanoate <=> 3-Methyl-2-oxobutanoic acid + H2O (R04441, EC 4.2.1.9). Catalysed by dihydroxy-acid dehydratase: ilvD (KEC38_01155).
* Pantetheine => Pantetheine 4'-phosphate. ATP + Pantetheine <=> ADP + Pantetheine 4'-phosphate (R02971, EC 2.7.1.33). Catalysed by type I pantothenate kinase: coaA.
* N-((R)-Pantothenoyl)-L-cysteine => (R)-4'-Phosphopantothenoyl-L-cysteine. ATP + N-((R)-Pantothenoyl)-L-cysteine <=> ADP + (R)-4'-Phosphopantothenoyl-L-cysteine (R04391, EC 2.7.1.33). Catalysed by type I pantothenate kinase: coaA.
